One subsystem of EMBL GEMs Sphingobium chlorophenolicum L 1, a genome-scale metabolic model of Sphingobium chlorophenolicum L 1: 6 reactions and 8 genes.
The model file names no subsystems; reactions are grouped by the subsystem or pathway that their identifiers have in BiGG, VMH, KEGG or MetaCyc, so a group may be only a fragment of its pathway.

- L-Lysine + O2 -> CO2 + H+ + H2O + 5-Aminopentanamide in the cytosol. Lysine oxygenase (EC 1.13.12.2), encoded by WP_013849771.1.
- H2O + 5-Aminopentanamide -> 5-Aminopentanoate + Ammonia in the cytosol. APENTAMAH (EC 3.5.1.30), encoded by WP_013847294.1.
- 2-Oxoglutarate + 5-Aminopentanoate <-> L-Glutamate + 5-Oxopentanoate in the cytosol. 5-aminopentanoate:2-oxoglutarate aminotransferase (EC 2.6.1.48), encoded by WP_013846412.1.
- H2O + NAD+ + 5-Oxopentanoate -> 2 H+ + NADH + Glutarate in the cytosol. Glutarate-semialdehyde:NAD+ oxidoreductase (EC 1.2.1.20), encoded by WP_013848448.1 or WP_013849776.1 or WP_013849867.1.
- ATP + CoA + Glutarate -> ADP + Phosphate + Glutaryl-CoA in the cytosol. Glutaryl-CoA synthetase (EC 6.2.1.6), encoded by WP_013847304.1.
- FAD + H+ + Glutaryl-CoA -> Crotonoyl-CoA + CO2 + FADH2 in the cytosol. Glutaryl-CoA dehydrogenase (citosol) (EC 1.3.99.7), encoded by WP_013849066.1.

Subsystem: Lysine metabolism